Type V secretion system in Marinilongibacter aquaticus YYF0007

Genome GCF_020149935.1 (Bacteroidota); 1 of 4 orthologous groups present.

- TamB, Autotransporter translocation and assembly protein TamB (COG2911): LAG90_RS14265 (WP_261448463.1, 1533 aa), LAG90_RS19390 (WP_261450037.1, 1621 aa)
Not found in this genome: FhaC (COG2831), Hia (COG5295), EstA (COG5571)
